FMN biosynthesis in Rhizobium etli CFN 42

Class: Cofactor biosynthesis. Proteins placed by automatic annotation (unreviewed entries).

Sub-pathway: FMN from riboflavin (ATP route)
Step 1 of 1: riboflavin kinase (EC 2.7.1.26); FAD synthase (EC 2.7.7.2). Genes: ribF (RHE_CH00831, Q2KBZ4)
  riboflavin + ATP = FMN + ADP + H(+) [RHEA:14357]
  FMN + ATP + H(+) = FAD + diphosphate [RHEA:17237]
